Organism: Kalanchoe laxiflora
Source: PlantRegMap
Method: promoter scan with the factor's binding motif, no further support

Genes with the motif in their promoter (543):
Kaladp0001s0092, Kaladp0001s0109, Kaladp0001s0166, Kaladp0001s0194, Kaladp0003s0150, Kaladp0004s0035, Kaladp0005s0006, Kaladp0006s0010, Kaladp0006s0046, Kaladp0006s0047, Kaladp0006s0055, Kaladp0006s0080, Kaladp0006s0083, Kaladp0007s0011, Kaladp0007s0059, Kaladp0007s0063, Kaladp0008s0002, Kaladp0008s0114, Kaladp0008s0207, Kaladp0008s0214, Kaladp0008s0353, Kaladp0008s0416, Kaladp0008s0453, Kaladp0008s0532, Kaladp0008s0562,
Kaladp0008s0710, Kaladp0008s0717, Kaladp0008s0737, Kaladp0008s0743, Kaladp0008s0746, Kaladp0008s0756, Kaladp0008s0763, Kaladp0008s0811, Kaladp0009s0020, Kaladp0010s0084, Kaladp0010s0170, Kaladp0011s0102, Kaladp0011s0180, Kaladp0011s0290, Kaladp0011s0426, Kaladp0011s0432, Kaladp0011s0527, Kaladp0011s0662, Kaladp0011s0674, Kaladp0011s0723, Kaladp0011s0724, Kaladp0011s0738, Kaladp0011s0746, Kaladp0011s0822, Kaladp0011s0914,
Kaladp0011s0922, Kaladp0011s1037, Kaladp0011s1038, Kaladp0011s1074, Kaladp0011s1127, Kaladp0011s1142, Kaladp0011s1167, Kaladp0011s1213, Kaladp0011s1246, Kaladp0011s1305, Kaladp0011s1316, Kaladp0012s0044, Kaladp0013s0037, Kaladp0015s0045, Kaladp0015s0104, Kaladp0015s0118, Kaladp0015s0155, Kaladp0015s0191, Kaladp0015s0219, Kaladp0015s0222, Kaladp0016s0077, Kaladp0016s0078, Kaladp0016s0138, Kaladp0016s0169, Kaladp0016s0204,
Kaladp0016s0246, Kaladp0016s0283, Kaladp0016s0328, Kaladp0018s0080, Kaladp0018s0081, Kaladp0018s0183, Kaladp0018s0201, Kaladp0018s0236, Kaladp0018s0249, Kaladp0018s0289, Kaladp0018s0299, Kaladp0019s0031, Kaladp0019s0035, Kaladp0019s0036, Kaladp0019s0045, Kaladp0019s0084, Kaladp0019s0088, Kaladp0019s0097, Kaladp0020s0003, Kaladp0020s0006, Kaladp0020s0071, Kaladp0020s0155, Kaladp0020s0170, Kaladp0020s0175, Kaladp0020s0210,
Kaladp0020s0211, Kaladp0022s0048, Kaladp0022s0068, Kaladp0022s0077, Kaladp0022s0078, Kaladp0022s0089, Kaladp0022s0207, Kaladp0023s0054, Kaladp0023s0068, Kaladp0023s0073, Kaladp0024s0025, Kaladp0024s0057, Kaladp0024s0224, Kaladp0024s0331, Kaladp0024s0393, Kaladp0024s0402, Kaladp0024s0411, Kaladp0024s0465, Kaladp0024s0466, Kaladp0024s0545, Kaladp0024s0618, Kaladp0024s0656, Kaladp0024s0768, Kaladp0024s0769, Kaladp0024s0793,
Kaladp0024s0839, Kaladp0024s0896, Kaladp0024s0907, Kaladp0024s0954, Kaladp0026s0059, Kaladp0026s0099, Kaladp0026s0163, Kaladp0027s0001, Kaladp0027s0002, Kaladp0028s0041, Kaladp0028s0069, Kaladp0028s0070, Kaladp0029s0101, Kaladp0029s0102, Kaladp0030s0094, Kaladp0030s0125, Kaladp0031s0050, Kaladp0031s0088, Kaladp0031s0104, Kaladp0032s0089, Kaladp0032s0095, Kaladp0032s0143, Kaladp0032s0199, Kaladp0032s0301, Kaladp0033s0044,
Kaladp0033s0089, Kaladp0033s0147, Kaladp0033s0151, Kaladp0033s0152, Kaladp0033s0267, Kaladp0034s0028, Kaladp0034s0029, Kaladp0034s0044, Kaladp0034s0055, Kaladp0034s0080, Kaladp0034s0081, Kaladp0036s0068, Kaladp0036s0097, Kaladp0036s0147, Kaladp0036s0150, Kaladp0036s0176, Kaladp0036s0239, Kaladp0036s0246, Kaladp0036s0247, Kaladp0037s0074, Kaladp0037s0098, Kaladp0037s0156, Kaladp0037s0387, Kaladp0038s0066, Kaladp0038s0131,
Kaladp0038s0149, Kaladp0039s0038, Kaladp0039s0065, Kaladp0039s0194, Kaladp0039s0369, Kaladp0039s0371, Kaladp0039s0388, Kaladp0039s0416, Kaladp0039s0508, Kaladp0039s0521, Kaladp0039s0526, Kaladp0039s0564, Kaladp0039s0595, Kaladp0039s0616, Kaladp0039s0651, Kaladp0039s0652, Kaladp0039s0742, Kaladp0039s0776, Kaladp0040s0091, Kaladp0040s0157, Kaladp0040s0325, Kaladp0040s0410, Kaladp0040s0473, Kaladp0040s0532, Kaladp0040s0643,
Kaladp0040s0714, Kaladp0041s0013, Kaladp0042s0016, Kaladp0042s0292, Kaladp0042s0322, Kaladp0043s0170, Kaladp0043s0302, Kaladp0044s0056, Kaladp0045s0037, Kaladp0045s0113, Kaladp0045s0147, Kaladp0045s0202, Kaladp0045s0206, Kaladp0045s0232, Kaladp0045s0293, Kaladp0045s0386, Kaladp0045s0421, Kaladp0045s0424, Kaladp0045s0449, Kaladp0045s0450, Kaladp0045s0459, Kaladp0046s0027, Kaladp0046s0042, Kaladp0046s0157, Kaladp0046s0202,
Kaladp0046s0213, Kaladp0047s0039, Kaladp0047s0053, Kaladp0047s0065, Kaladp0047s0074, Kaladp0047s0075, Kaladp0047s0200, Kaladp0047s0279, Kaladp0048s0010, Kaladp0048s0069, Kaladp0048s0240, Kaladp0048s0302, Kaladp0048s0336, Kaladp0048s0356, Kaladp0048s0475, Kaladp0048s0613, Kaladp0048s0620, Kaladp0048s0654, Kaladp0048s0664, Kaladp0048s0665, Kaladp0048s0790, Kaladp0048s0902, Kaladp0048s0935, Kaladp0048s0939, Kaladp0049s0024,
Kaladp0049s0075, Kaladp0050s0076, Kaladp0050s0165, Kaladp0050s0206, Kaladp0050s0216, Kaladp0050s0290, Kaladp0053s0070, Kaladp0053s0119, Kaladp0053s0168, Kaladp0053s0253, Kaladp0053s0403, Kaladp0053s0454, Kaladp0053s0528, Kaladp0053s0560, Kaladp0053s0605, Kaladp0053s0619, Kaladp0054s0039, Kaladp0054s0082, Kaladp0055s0064, Kaladp0055s0119, Kaladp0055s0123, Kaladp0055s0212, Kaladp0055s0221, Kaladp0055s0244, Kaladp0055s0272,
Kaladp0055s0282, Kaladp0055s0304, Kaladp0055s0411, Kaladp0055s0433, Kaladp0055s0441, Kaladp0055s0468, Kaladp0056s0136, Kaladp0057s0078, Kaladp0057s0127, Kaladp0058s0053, Kaladp0058s0101, Kaladp0058s0145, Kaladp0058s0233, Kaladp0058s0234, Kaladp0058s0251, Kaladp0058s0263, Kaladp0058s0282, Kaladp0058s0401, Kaladp0058s0524, Kaladp0058s0588, Kaladp0058s0628, Kaladp0058s0657, Kaladp0059s0005, Kaladp0059s0135, Kaladp0059s0164,
Kaladp0059s0198, Kaladp0059s0291, Kaladp0059s0310, Kaladp0060s0023, Kaladp0060s0104, Kaladp0060s0114, Kaladp0060s0127, Kaladp0060s0194, Kaladp0060s0305, Kaladp0060s0314, Kaladp0060s0339, Kaladp0060s0373, Kaladp0060s0380, Kaladp0060s0402, Kaladp0060s0405, Kaladp0060s0409, Kaladp0060s0458, Kaladp0060s0469, Kaladp0061s0041, Kaladp0061s0162, Kaladp0061s0175, Kaladp0062s0002, Kaladp0062s0005, Kaladp0062s0056, Kaladp0062s0095,
Kaladp0063s0036, Kaladp0064s0027, Kaladp0064s0028, Kaladp0064s0094, Kaladp0064s0111, Kaladp0066s0066, Kaladp0066s0114, Kaladp0066s0116, Kaladp0066s0117, Kaladp0067s0125, Kaladp0067s0187, Kaladp0067s0230, Kaladp0067s0246, Kaladp0067s0259, Kaladp0067s0309, Kaladp0068s0090, Kaladp0068s0128, Kaladp0068s0207, Kaladp0068s0304, Kaladp0068s0315, Kaladp0068s0339, Kaladp0069s0049, Kaladp0069s0103, Kaladp0070s0003, Kaladp0070s0164,
Kaladp0070s0190, Kaladp0071s0051, Kaladp0071s0062, Kaladp0071s0099, Kaladp0071s0149, Kaladp0071s0170, Kaladp0071s0178, Kaladp0071s0220, Kaladp0071s0221, Kaladp0071s0280, Kaladp0071s0385, Kaladp0071s0398, Kaladp0071s0399, Kaladp0072s0056, Kaladp0072s0060, Kaladp0072s0082, Kaladp0074s0015, Kaladp0075s0020, Kaladp0076s0047, Kaladp0076s0111, Kaladp0076s0130, Kaladp0076s0200, Kaladp0076s0264, Kaladp0076s0290, Kaladp0076s0370,
Kaladp0078s0012, Kaladp0079s0022, Kaladp0079s0110, Kaladp0079s0139, Kaladp0079s0162, Kaladp0079s0192, Kaladp0080s0050, Kaladp0080s0114, Kaladp0080s0143, Kaladp0081s0049, Kaladp0081s0053, Kaladp0081s0067, Kaladp0081s0073, Kaladp0081s0074, Kaladp0081s0076, Kaladp0081s0260, Kaladp0081s0267, Kaladp0081s0305, Kaladp0081s0306, Kaladp0081s0336, Kaladp0081s0355, Kaladp0081s0390, Kaladp0082s0180, Kaladp0083s0068, Kaladp0083s0079,
Kaladp0084s0047, Kaladp0085s0102, Kaladp0085s0111, Kaladp0085s0140, Kaladp0087s0005, Kaladp0087s0033, Kaladp0087s0046, Kaladp0087s0191, Kaladp0088s0056, Kaladp0089s0096, Kaladp0091s0015, Kaladp0091s0043, Kaladp0091s0065, Kaladp0091s0076, Kaladp0092s0015, Kaladp0092s0051, Kaladp0092s0053, Kaladp0092s0226, Kaladp0093s0010, Kaladp0093s0142, Kaladp0094s0003, Kaladp0095s0061, Kaladp0095s0062, Kaladp0095s0174, Kaladp0095s0206,
Kaladp0095s0245, Kaladp0095s0303, Kaladp0095s0310, Kaladp0095s0321, Kaladp0095s0334, Kaladp0095s0373, Kaladp0095s0424, Kaladp0095s0425, Kaladp0095s0451, Kaladp0095s0509, Kaladp0095s0666, Kaladp0095s0720, Kaladp0095s0733, Kaladp0095s0833, Kaladp0096s0015, Kaladp0096s0056, Kaladp0096s0105, Kaladp0096s0121, Kaladp0096s0157, Kaladp0098s0024, Kaladp0098s0097, Kaladp0098s0120, Kaladp0098s0137, Kaladp0098s0138, Kaladp0098s0180,
Kaladp0098s0222, Kaladp0099s0019, Kaladp0099s0094, Kaladp0100s0079, Kaladp0100s0083, Kaladp0100s0117, Kaladp0101s0097, Kaladp0101s0098, Kaladp0101s0116, Kaladp0101s0212, Kaladp0101s0246, Kaladp0101s0253, Kaladp0102s0052, Kaladp0102s0124, Kaladp0103s0015, Kaladp0108s0008, Kaladp0131s0014, Kaladp0172s0037, Kaladp0177s0001, Kaladp0218s0001, Kaladp0232s0003, Kaladp0249s0002, Kaladp0255s0008, Kaladp0260s0001, Kaladp0262s0021,
Kaladp0265s0001, Kaladp0279s0002, Kaladp0337s0006, Kaladp0417s0006, Kaladp0473s0001, Kaladp0477s0002, Kaladp0488s0013, Kaladp0490s0008, Kaladp0490s0011, Kaladp0515s0011, Kaladp0515s0033, Kaladp0515s0062, Kaladp0515s0088, Kaladp0515s0162, Kaladp0538s0024, Kaladp0578s0002, Kaladp0588s0003, Kaladp0607s0010, Kaladp0607s0026, Kaladp0621s0001, Kaladp0622s0012, Kaladp0630s0024, Kaladp0666s0011, Kaladp0674s0024, Kaladp0674s0069,
Kaladp0674s0097, Kaladp0674s0153, Kaladp0674s0158, Kaladp0747s0020, Kaladp0798s0002, Kaladp0808s0032, Kaladp0809s0054, Kaladp0809s0074, Kaladp0840s0002, Kaladp0840s0003, Kaladp0845s0005, Kaladp0863s0029, Kaladp0863s0034, Kaladp0865s0005, Kaladp0868s0005, Kaladp0878s0009, Kaladp0878s0027, Kaladp0878s0029, Kaladp0891s0012, Kaladp0911s0004, Kaladp0911s0009, Kaladp0912s0011, Kaladp0951s0004, Kaladp0967s0029, Kaladp0972s0012,
Kaladp1006s0004, Kaladp1008s0002, Kaladp1016s0015, Kaladp1047s0002, Kaladp1117s0006, Kaladp1129s0052, Kaladp1192s0002, Kaladp1201s0016, Kaladp1222s0022, Kaladp1222s0024, Kaladp1222s0046, Kaladp1228s0011, Kaladp1228s0012, Kaladp1304s0015, Kaladp1309s0001, Kaladp1310s0010, Kaladp1319s0019, Kaladp1319s0029

Regulon: Kaladp0099s0016 targets
